Oxidative Phosphorylation in Segniliparus rugosus ATCC BAA 974
Subsystem of EMBL GEMs Segniliparus rugosus ATCC BAA 974, a genome-scale metabolic model of Segniliparus rugosus ATCC BAA 974. It holds 14 reactions and 26 genes.
The model file names no subsystems; reactions are grouped by the subsystem or pathway that their identifiers have in BiGG, VMH, KEGG or MetaCyc, so a group may be only a fragment of its pathway.

1. Cytochrome oxidase bd (ubiquinol-8: 2 protons)
   2 H+ [cytosol] + 0.5 O2 [cytosol] + Ubiquinol-8 [cytosol] → H2O [cytosol] + Ubiquinone-8 [cytosol] + 2 H+ [extracellular space]
   Genes: WP_007468309.1 and WP_007468310.1 and WP_021030765.1 and WP_021030766.1

2. Formate dehydrogenase (quinone-8: 2 protons), EC 1.2.2.1
   Formate [cytosol] + 3 H+ [cytosol] + Ubiquinone-8 [cytosol] → CO2 [cytosol] + Ubiquinol-8 [cytosol] + 2 H+ [extracellular space]
   Genes: WP_007466564.1

3. L-Lactate dehydrogenase (ubiquinone), EC 1.1.2.3
   L-Lactate + Ubiquinone-8 → Pyruvate + Ubiquinol-8  (cytosol)
   Genes: WP_007472264.1

4. Pyruvate oxidase
   H2O + Pyruvate + Ubiquinone-8 → Acetate + CO2 + Ubiquinol-8  (cytosol)
   Genes: WP_007468928.1

5. L-Lactate dehydrogenase (menaquinone), EC 1.1.2.3
   L-Lactate + Menaquinone 8 → Menaquinol 8 + Pyruvate  (cytosol)
   Genes: WP_007472264.1

6. NADH dehydrogenase (menaquinone-8 & 0 protons)
   H+ + Menaquinone 8 + NADH → Menaquinol 8 + NAD+  (cytosol)
   Genes: WP_007468754.1

7. NADH dehydrogenase (ubiquinone-8 )
   H+ + NADH + Ubiquinone-8 → NAD+ + Ubiquinol-8  (cytosol)
   Genes: WP_007468754.1

8. NADH dehydrogenase (demethylmenaquinone-8 & 0 protons)
   2-Demethylmenaquinone 8 + H+ + NADH → 2-Demethylmenaquinol 8 + NAD+  (cytosol)
   Genes: WP_007468754.1

9. NADPH Quinone Reductase (Ubiquinone-8)
   H+ + NADPH + Ubiquinone-8 → NADP+ + Ubiquinol-8  (cytosol)
   Genes: WP_007467901.1 or WP_021030842.1

10. NAD transhydrogenase, EC 1.6.1.3
   NAD+ + NADPH → NADH + NADP+  (cytosol)
   Genes: WP_007469100.1 or (WP_007471004.1 and WP_007471005.1 and WP_007471007.1)

11. QRr
   H+ + NADPH + Ubiquinone → NADP+ + Ubiquinol  (cytosol)
   Genes: WP_007469654.1

12. Thioredoxin reductase (NADPH), EC 1.8.1.9
   H+ + NADPH + Oxidized thioredoxin → NADP+ + Reduced thioredoxin  (cytosol)
   Genes: WP_007471041.1 or WP_007471953.1 or WP_007472350.1 or WP_007472434.1

13. CYO1a
   2 H+ [cytosol] + 2 Ferricytochrome c [cytosol] + Ubiquinol [cytosol] → 2 H+ [extracellular space] + 2 Ferrocytochrome c C42H53FeN8O6S2 [cytosol] + Ubiquinone [cytosol]
   Genes: WP_007467954.1 and WP_007467956.1 and WP_007467957.1

14. CYO1b
   0.5 O2 + 2 Ferrocytochrome c C42H53FeN8O6S2 → H2O + 2 Ferricytochrome c  (cytosol)
   Genes: WP_007467960.1 and WP_007468604.1 and WP_040585088.1 and WP_040585627.1